Organism: Solanum lycopersicum. PlantSEED functional roles with their genes and reactions; genes were assigned by protein similarity to curated Arabidopsis enzymes.

Omega-6 oleate desaturase (EC 1.14.19.-)
  genes: LOC101259966 (Solyc01g006430.2.1), LOC138340542 (Solyc12g100230.1.1), Solyc12g044950.1.1, Solyc12g100250.1.1, LOC101256767 (Solyc04g040120.1.1), SlFAD2-7 (Solyc12g049030.1.1), LOC112941338 (Solyc04g040130.1.1), Solyc03g058430.1.1, Solyc12g100240.1.1, Solyc12g100260.1.1
  1-(9Z-octadecenoyl)-2-(9Z,12Z-octadecadienoyl)-sn-glycero-3-phosphocholine <=> 2 H+ + 1,2-(9Z,12Z-octadecadienoyl)-sn-glycero-3-phosphocholine
  1,2-(9Z-octadecenoyl)-sn-glycero-3-phosphocholine <=> 2 H+ + 1-18:2-2-18:1-phosphatidylcholine
  1-Hexadecanoyl-2-(9Z-octadecenoyl)-sn-glycero-3-phosphocholine <=> 2 H+ + 1-16:0-2-18:2-phosphatidylcholine
  1,2-(9Z-octadecenoyl)-sn-glycero-3-phosphocholine <=> 2 H+ + 1-(9Z-octadecenoyl)-2-(9Z,12Z-octadecadienoyl)-sn-glycero-3-phosphocholine
  1-(9Z-octadecenoyl)-2-(9Z,12Z,15Z-octadecatrienoyl)-sn-glycero-3-phosphocholine <=> 2 H+ + 1-(9Z,12Z-octadecadienoyl)-2-(9Z,12Z,15Z-octadecatrienoyl)-sn-glycero-3-phosphocholine
  1-18:3-2-18:1-phosphatidylcholine <=> 2 H+ + 1-18:3-2-18:2-phosphatidylcholine
  1-18:2-2-18:1-phosphatidylcholine <=> 2 H+ + 1,2-(9Z,12Z-octadecadienoyl)-sn-glycero-3-phosphocholine
Omega-3 linoleate desaturase (EC 1.14.19.-)
  genes: Solyc06g007140.2.1, Solyc06g007130.2.1
  1-18:3-2-18:2-phosphatidylcholine <=> 2 H+ + 1,2-(9Z,12Z,15Z-octadecatrienoyl)-sn-glycero-3-phosphocholine
  1,2-(9Z,12Z-octadecadienoyl)-sn-glycero-3-phosphocholine <=> 2 H+ + 1-18:3-2-18:2-phosphatidylcholine
  1-18:2-2-18:1-phosphatidylcholine <=> 2 H+ + 1-18:3-2-18:1-phosphatidylcholine
  1,2-(9Z,12Z-octadecadienoyl)-sn-glycero-3-phosphocholine <=> 2 H+ + 1-(9Z,12Z-octadecadienoyl)-2-(9Z,12Z,15Z-octadecatrienoyl)-sn-glycero-3-phosphocholine
  1-16:0-2-18:2-phosphatidylcholine <=> 2 H+ + 1-16:0-2-18:3-phosphatidylcholine
  1-(9Z-octadecenoyl)-2-(9Z,12Z-octadecadienoyl)-sn-glycero-3-phosphocholine <=> 2 H+ + 1-(9Z-octadecenoyl)-2-(9Z,12Z,15Z-octadecatrienoyl)-sn-glycero-3-phosphocholine
  1-(9Z,12Z-octadecadienoyl)-2-(9Z,12Z,15Z-octadecatrienoyl)-sn-glycero-3-phosphocholine <=> 2 H+ + 1,2-(9Z,12Z,15Z-octadecatrienoyl)-sn-glycero-3-phosphocholine
FAD4-type (trans) fatty acid desaturase (EC 1.14.19.-)
  genes: LOC101252202 (Solyc07g064410.1.1)
  1-(9Z,12Z-octadecadienoyl)-2-hexadecanoyl-sn-glycero-3-phospho-(1'-sn-glycerol) <=> 2 H+ + 1-(9Z,12Z-octadecadienoyl)-2-(3E-hexadecenoyl)-sn-glycero-3-phospho-(1'-sn-glycerol)
  1-18:1-2-16:0-phosphatidylglycerol <=> 2 H+ + 1-(9Z-octadecenoyl)-2-(3E-hexadecenoyl)-sn-glycero-3-phospho-(1'-sn-glycerol)
  1-(9Z,12Z,15Z-octadecatrienoyl)-2-hexadecanoyl-sn-glycero-3-phospho-(1'-sn-glycerol) <=> 2 H+ + 1-(9Z,12Z,15Z-octadecatrienoyl)-2-(3E-hexadecenoyl)-sn-glycero-3-phospho-(1'-sn-glycerol)
Omega-6 fatty acid desaturase (EC 1.14.19.-)
  genes: LOC101265653 (Solyc07g005510.2.1), LOC101259966 (Solyc01g006430.2.1), LOC138340542 (Solyc12g100230.1.1), Solyc12g044950.1.1, Solyc12g100250.1.1, LOC101256767 (Solyc04g040120.1.1), SlFAD2-7 (Solyc12g049030.1.1), LOC112941338 (Solyc04g040130.1.1), Solyc03g058430.1.1, Solyc12g100240.1.1, Solyc12g100260.1.1
  O2 + Donor-H2 + Oleoyl-groups <=> 2 H2O + Acceptor + Linoleoyl-groups
  1-(9Z-octadecenoyl)-2-(7Z,10Z-hexadecadienoyl)-3-O-beta-D-galactosyl-sn-glycerol <=> 2 H+ + 1-(9Z,12Z-octadecadienoyl)-2-(7Z,10Z-hexadecadienoyl)-3-O-beta-D-galactosyl-sn-glycerol
  1-(9Z,12Z,15Z-octadecatrienoyl)-2-(7Z-hexadecenoyl)-3-O-beta-D-galactosyl-sn-glycerol <=> 2 H+ + 1-(9Z,12Z,15Z-octadecatrienoyl)-2-(7Z,10Z-hexadecadienoyl)-3-O-beta-D-galactosyl-sn-glycerol
  1-(9Z-octadecenoyl)-2-(7Z,10Z,13Z-hexadecatrienoyl)-3-O-beta-D-galactosyl-sn-glycerol <=> 2 H+ + 1-(9Z,12Z-octadecadienoyl)-2-(7Z,10Z,13Z-hexadecatrienoyl)-3-O-beta-D-galactosyl-sn-glycerol
  1-18:1-2-16:0-digalactosyldiacylglycerol <=> 2 H+ + 1-18:2-2-16:0-digalactosyldiacylglycerol
  1-(9Z-octadecenoyl)-2-(7Z-hexadecenoyl)-3-O-beta-D-galactosyl-sn-glycerol, <=> 2 H+ + 1-(9Z,12Z-octadecadienoyl)-2-(7Z-hexadecenoyl)-3-O-beta-D-galactosyl-sn-glycerol
  1-(9Z-octadecenoyl)-2-(7Z-hexadecenoyl)-3-O-beta-D-galactosyl-sn-glycerol, <=> 2 H+ + 1-(9Z-octadecenoyl)-2-(7Z,10Z-hexadecadienoyl)-3-O-beta-D-galactosyl-sn-glycerol
  1-(9Z-octadecenoyl)-2-(3E-hexadecenoyl)-sn-glycero-3-phospho-(1'-sn-glycerol) <=> 2 H+ + 1-(9Z,12Z-octadecadienoyl)-2-(3E-hexadecenoyl)-sn-glycero-3-phospho-(1'-sn-glycerol)
  1-(9Z,12Z-octadecadienoyl)-2-(7Z-hexadecenoyl)-3-O-beta-D-galactosyl-sn-glycerol <=> 2 H+ + 1-(9Z,12Z-octadecadienoyl)-2-(7Z,10Z-hexadecadienoyl)-3-O-beta-D-galactosyl-sn-glycerol
  1-(9Z-octadecenoyl)-2-hexadecanoyl-3-O-beta-D-galactosyl-sn-glycerol <=> 2 H+ + 1-(9Z,12Z-octadecadienoyl)-2-hexadecanoyl-3-O-beta-D-galactosyl-sn-glycerol
  1-18:1-2-16:0-phosphatidylglycerol <=> 2 H+ + 1-(9Z,12Z-octadecadienoyl)-2-hexadecanoyl-sn-glycero-3-phospho-(1'-sn-glycerol)
Omega-3 fatty acid desaturase (EC 1.14.19.-)
  genes: Fad7 (Solyc06g051400.2.1), Solyc06g007140.2.1, Solyc06g007130.2.1
  1,2-(9Z,12Z-octadecadienoyl)-3-O-beta-D-galactosyl-sn-glycerol <=> 2 H+ + 1-(9Z,12Z-octadecadienoyl)-2-(9Z,12Z,15Z-octadecatrienoyl)-3-O-beta-D-galactosyl-sn-glycerol
  1-16:0-2-18:2-digalactosyldiacylglycerol <=> 2 H+ + 1-16:0-2-18:3-digalactosyldiacylglycerol
  1-(9Z,12Z-octadecadienoyl)-2-hexadecanoyl-3-O-beta-D-galactosyl-sn-glycerol <=> 2 H+ + 1-(9Z,12Z,15Z-octadecatrienoyl)-2-hexadecanoyl-3-O-beta-D-galactosyl-sn-glycerol
  1-(9Z,12Z-octadecadienoyl)-2-(7Z,10Z-hexadecadienoyl)-3-O-beta-D-galactosyl-sn-glycerol <=> 2 H+ + 1-(9Z,12Z,15Z-octadecatrienoyl)-2-(7Z,10Z-hexadecadienoyl)-3-O-beta-D-galactosyl-sn-glycerol
  1-(9Z,12Z-octadecadienoyl)-2-(9Z,12Z,15Z-octadecatrienoyl)-3-O-beta-D-galactosyl-sn-glycerol <=> 2 H+ + 1,2-(9Z,12Z,15Z-octadecatrienoyl)-3-O-beta-D-galactosyl-sn-glycerol
  1-18:2-2-16:0-digalactosyldiacylglycerol <=> 2 H+ + 1-18:3-2-16:0-digalactosyldiacylglycerol
  1-(9Z,12Z-octadecenoyl)-2-(9Z,12Z,15Z-octadecatrienoyl)-3-O-[alpha-D-galactosyl-(1->6)-O-beta-D-galactosyl]-sn-glycerol <=> 2 H+ + 1,2-(9Z,12Z,15Z-octadecatrienoyl)-3-O-[alpha-D-galactosyl-(1->6)-O-beta-D-galactosyl]-sn-glycerol
  1,2-(9Z,12Z-octadecadienoyl)-3-O-[alpha-D-galactosyl-(1->6)-O-beta-D-galactosyl]-sn-glycerol <=> 2 H+ + 1-18:3-2-18:2-digalactosyldiacylglycerol
  1-(9Z,12Z-octadecadienoyl)-2-(7Z-hexadecenoyl)-3-O-beta-D-galactosyl-sn-glycerol <=> 2 H+ + 1-(9Z,12Z,15Z-octadecatrienoyl)-2-(7Z-hexadecenoyl)-3-O-beta-D-galactosyl-sn-glycerol
  1,2-(9Z,12Z-octadecadienoyl)-3-O-[alpha-D-galactosyl-(1->6)-O-beta-D-galactosyl]-sn-glycerol <=> 2 H+ + 1-(9Z,12Z-octadecenoyl)-2-(9Z,12Z,15Z-octadecatrienoyl)-3-O-[alpha-D-galactosyl-(1->6)-O-beta-D-galactosyl]-sn-glycerol
  1-(9Z,12Z-octadecadienoyl)-2-(7Z,10Z-hexadecadienoyl)-3-O-beta-D-galactosyl-sn-glycerol <=> 2 H+ + 1-(9Z,12Z-octadecadienoyl)-2-(7Z,10Z,13Z-hexadecatrienoyl)-3-O-beta-D-galactosyl-sn-glycerol
  1-(9Z,12Z-octadecadienoyl)-2-hexadecanoyl-sn-glycero-3-phospho-(1'-sn-glycerol) <=> 2 H+ + 1-(9Z,12Z,15Z-octadecatrienoyl)-2-hexadecanoyl-sn-glycero-3-phospho-(1'-sn-glycerol)
  1-(9Z,12Z,15Z-octadecatrienoyl)-2-(7Z,10Z-hexadecadienoyl)-3-O-beta-D-galactosyl-sn-glycerol <=> 2 H+ + 1-(9Z,12Z,15Z-octadecatrienoyl)-2-(7Z,10Z,13Z-hexadecatrienoyl)-3-O-beta-D-galactosyl-sn-glycerol
  1-(9Z,12Z-octadecadienoyl)-2-(3E-hexadecenoyl)-sn-glycero-3-phospho-(1'-sn-glycerol) <=> 2 H+ + 1-(9Z,12Z,15Z-octadecatrienoyl)-2-(3E-hexadecenoyl)-sn-glycero-3-phospho-(1'-sn-glycerol)
  1,2-(9Z,12Z-octadecadienoyl)-3-O-beta-D-galactosyl-sn-glycerol <=> 2 H+ + 1-18:3-2-18:2-monogalactosyldiacylglycerol
  1-18:3-2-18:2-monogalactosyldiacylglycerol <=> 2 H+ + 1,2-(9Z,12Z,15Z-octadecatrienoyl)-3-O-beta-D-galactosyl-sn-glycerol
  1-(9Z-octadecenoyl)-2-(7Z,10Z-hexadecadienoyl)-3-O-beta-D-galactosyl-sn-glycerol <=> 2 H+ + 1-(9Z-octadecenoyl)-2-(7Z,10Z,13Z-hexadecatrienoyl)-3-O-beta-D-galactosyl-sn-glycerol
  1-18:3-2-18:2-digalactosyldiacylglycerol <=> 2 H+ + 1,2-(9Z,12Z,15Z-octadecatrienoyl)-3-O-[alpha-D-galactosyl-(1->6)-O-beta-D-galactosyl]-sn-glycerol
  1-(9Z,12Z-octadecadienoyl)-2-(7Z,10Z,13Z-hexadecatrienoyl)-3-O-beta-D-galactosyl-sn-glycerol <=> 2 H+ + 1-(9Z,12Z,15Z-octadecatrienoyl)-2-(7Z,10Z,13Z-hexadecatrienoyl)-3-O-beta-D-galactosyl-sn-glycerol

PlantSEED subsystem: Phospholipid desaturation.
Class: Lipids
MetaCyc pathways covered: phospholipid desaturation